EMBL GEMs Granulicoccus phenolivorans DSM 17626: Glyoxylate and dicarboxylate metabolism
Organism: Granulicoccus phenolivorans DSM 17626
3 reactions and 5 genes.
The model file names no subsystems; reactions are grouped by the subsystem or pathway that their identifiers have in BiGG, VMH, KEGG or MetaCyc, so a group may be only a fragment of its pathway.

1. Glycolate oxidase, EC 1.1.3.15
   Glycolate + O2 => Glyoxylate + Hydrogen peroxide  (cytosol)
   Genes: WP_026926125.1 or WP_035757259.1

2. Glyoxylate oxidase
   Glyoxylate + H2O + NAD+ => 2 H+ + NADH + Oxalate  (cytosol)
   Genes: WP_026927456.1 or WP_026928201.1 or WP_035759508.1

3. Serine-glyoxilate aminotransferase, EC 2.6.1.45
   Glyoxylate + L-Serine <=> Glycine + Hydroxypyruvate  (cytosol)